SLC25A43: predicted functional interactions
Reactome functional interaction network. Organism: Homo sapiens.

SLC25A43 has a predicted functional interaction (classifier score) with SLC25A40 (0.89), SLC25A41 (0.89), SLC25A44 (0.89), SLC25A45 (0.89), SLC25A47 (0.89).